Carbohydrate-active enzymes of one genome, by CAZy family (locus or protein name [GenBank protein]).
Glycoside Hydrolases (GH) in 41 proteins; GlycosylTransferases (GT) in 55 proteins; Polysaccharide Lyases (PL) in 2 proteins; Carbohydrate Esterases (CE) in 5 proteins; Auxiliary Activitys (AA) in 3 proteins; Carbohydrate-Binding Modules (CBM) in 14 proteins

GH3 (2): HUT24_25195 (BglX) [QTU40910.1]; HUT24_22020 (NagZ) [QTU42297.1]
GH13 (4): HUT24_07200 (TreC) [QTU37552.1]; HUT24_17070 [QTU39408.1]; HUT24_17010 [QTU39396.1]; HUT24_17065 (TreS) [QTU39407.1]
GH15 (1): HUT24_10990 [QTU38262.1]
GH17 (1): HUT24_23230 [QTU40539.1]
GH17+GT2 (1): HUT24_26140 [QTU41084.1]
GH18 (1): HUT24_25900 [QTU41042.1]
GH18+CBM12 (1): HUT24_21555 [QTU40236.1]
GH19 (5): HUT24_21050 [QTU40147.1]; HUT24_12575 (fragment) [QTU38558.1]; HUT24_12535 (fragment) [QTU38553.1]; HUT24_25815 [QTU41025.1]; HUT24_07295 [QTU37570.1]
GH23 (3): HUT24_22100 [QTU40325.1]; HUT24_26600 (MltF) [QTU41175.1]; HUT24_10025 [QTU38079.1]
GH23+CBM50+CBM50 (1): HUT24_14945 [QTU39002.1]
GH33 (1): HUT24_12300 [QTU38508.1]
GH39 (1): HUT24_10405 [QTU42187.1]
GH50 (1): HUT24_25550 [QTU40975.1]
GH73 (1): HUT24_23690 (FlgJ) [QTU40631.1]
GH77 (1): HUT24_17005 (MalQ) [QTU39395.1]
GH102 (1): HUT24_03000 [QTU36764.1]
GH103 (2): HUT24_04715 [QTU37083.1]; HUT24_04680 (MltB) [QTU37077.1]
GH166+CE21 (1): HUT24_16575 [QTU39309.1]
GH186 (2): HUT24_30125 [QTU41839.1]; HUT24_26360 [QTU41127.1]
GHnc (4): HUT24_13030 [QTU38640.1]; HUT24_21095 [QTU40156.1]; HUT24_22775 (MltG) [QTU40454.1]; HUT24_04685 [QTU37078.1]
GT2 (12): HUT24_21895 [QTU40289.1]; HUT24_30120 (MdoH) [QTU41838.1]; HUT24_16065 [QTU39216.1]; HUT24_31445 (PgaC) [QTU42088.1]; HUT24_17040 [QTU39402.1]; HUT24_16300 (ArnC) [QTU39259.1]; HUT24_29515 [QTU41722.1]; HUT24_16060 [QTU39215.1]; HUT24_29810 [QTU41777.1]; HUT24_23670 [QTU40627.1]; HUT24_10375 [QTU38147.1]; HUT24_26855 [QTU42328.1]
GT2+GT2 (2): HUT24_23675 [QTU40628.1]; HUT24_23460 [QTU40585.1]
GT4 (15): HUT24_10395 [QTU38151.1]; HUT24_19895 [QTU42265.1]; HUT24_16550 (PelF) [QTU39304.1]; HUT24_27295 [QTU41309.1]; HUT24_27725 [QTU41392.1]; HUT24_10410 [QTU38153.1]; HUT24_29570 [QTU41733.1]; HUT24_27720 [QTU41391.1]; HUT24_06775 [QTU37473.1]; HUT24_29520 [QTU41723.1]; HUT24_16075 [QTU39218.1]; HUT24_10400 [QTU38152.1]; HUT24_06835 [QTU42154.1]; HUT24_27705 [QTU41389.1]; HUT24_29540 [QTU41727.1]
GT4+GT2 (1): HUT24_21885 [QTU40287.1]
GT5 (1): HUT24_16995 (GlgA) [QTU39393.1]
GT9 (2): HUT24_29580 (WaaF) [QTU41735.1]; HUT24_29575 (WaaC) [QTU41734.1]
GT19 (1): HUT24_26025 (LpxB) [QTU42325.1]
GT28 (1): HUT24_06540 (MurG) [QTU37427.1]
GT30 (1): HUT24_29455 (WaaA) [QTU41711.1]
GT35 (1): HUT24_30240 [QTU41862.1]
GT51 (3): HUT24_02640 (MtgA) [QTU36696.1]; HUT24_05635 (MrcB) [QTU37259.1]; HUT24_29970 [QTU41808.1]
GT83 (2): HUT24_16285 (ArnT) [QTU39256.1]; HUT24_09130 (ArnT) [QTU37913.1]
GT84+GH189+GH94 (1): HUT24_11200 [QTU38302.1]
GT104 (1): HUT24_10130 (EarP) [QTU38100.1]
GT119 (2): HUT24_06535 (FtsW) [QTU42152.1]; HUT24_04675 (RodA) [QTU42143.1]
GT121 (2): HUT24_29505 [QTU41720.1]; HUT24_16070 [QTU39217.1]
GTnc (3): HUT24_15235 [QTU39056.1]; HUT24_21890 [QTU40288.1]; HUT24_23655 (PseG) [QTU40624.1]
GTnc+GT2 (1): HUT24_21875 [QTU40286.1]
PL5 (1): HUT24_26885 [QTU41229.1]
PL7 (1): HUT24_03060 [QTU36776.1]
CE4 (1): HUT24_09610 (PuuE) [QTU38001.1]
CE4+GH153 (1): HUT24_31450 (PgaB) [QTU42089.1]
CE9 (1): HUT24_26570 (NagA) [QTU41169.1]
CE11 (1): HUT24_06570 [QTU37433.1]
AA10 (1): HUT24_21560 [QTU40237.1]
AA10+CBM73 (2): HUT24_12680 (GbpA) [QTU38577.1]; HUT24_12685 (GbpA) [QTU38578.1]
CBM32+CBM5+CBM5 (1): HUT24_04890 [QTU37116.1]
CBM48+GH13 (3): HUT24_17020 (GlgX) [QTU39398.1]; HUT24_17000 (TreZ) [QTU39394.1]; HUT24_17060 (GlgB) [QTU39406.1]
CBM50 (5): HUT24_29320 [QTU41685.1]; HUT24_00570 [QTU36296.1]; HUT24_16655 [QTU39325.1]; HUT24_30735 (LysM) [QTU41955.1]; HUT24_25940 [QTU41048.1]

This is Pseudomonas protegens PPRAR08.